Sucrose metabolism in [Pasteurella] mairii

Class: Glycan biosynthesis. Proteins placed by automatic annotation (unreviewed entries).

Other members. Genes: scrB (NCTC10699_00531, A0A379B2X1)
